One subsystem of ecModel_batch_curated (Yeast-Species-GEMs, ec_Kluyveromyces_lactis_GEM), a genome-scale metabolic model of Kluyveromyces lactis: 33 reactions and 18 genes.

- 2-dehydropantoate + H+ + NADPH -> (R)-pantoate + NADP(+) in the cytoplasm. 2-dehydropantoate 2-reductase (EC 1.1.1.169), encoded by PAN5 [Q6CT82_KLULA].
- (R)-pantoate + ATP + beta-alanine -> (R)-pantothenate + AMP + diphosphate + H+ in the cytoplasm. pantothenate synthase (EC 6.3.2.1), encoded by PAN6 [YIL145C].
- (R)-pantothenate + ATP -> (R)-4'-phosphopantothenic acid + ADP + H+ in the cytoplasm. pantothenate kinase (EC 2.7.1.33), encoded by CAB1 [Q6CV06_KLULA].
- (R)-4'-phosphopantothenic acid + CTP + L-cysteine -> CMP + diphosphate + H+ + N-[(R)-4-phosphonopantothenoyl]-L-cysteine in the cytoplasm. phosphopantothenate-cysteine ligase (EC 6.3.2.5), encoded by CAB2 [Q6CNZ5_KLULA].
- H+ + N-[(R)-4-phosphonopantothenoyl]-L-cysteine -> CO2 + pantetheine 4'-phosphate in the cytoplasm. phosphopantothenoylcysteine decarboxylase (EC 4.1.1.36), encoded by (CAB3 [Q6CMR1_KLULA] and SIS2 [YKR072C] and VHS3 [Q6CJS7_KLULA]) or (CAB3 [Q6CMR1_KLULA] and SIS2 [YKR072C]) or (CAB3 [Q6CMR1_KLULA] and VHS3 [Q6CJS7_KLULA]) or CAB3 [Q6CMR1_KLULA].
- ATP + H+ + pantetheine 4'-phosphate -> 3'-dephospho-CoA + diphosphate in the cytoplasm. pantetheine-phosphate adenylyltransferase (EC 2.7.7.3), encoded by CAB4 [Q6CTB3_KLULA].
- (2S)-2-isopropyl-3-oxosuccinate + H+ -> 4-methyl-2-oxopentanoate + CO2 in the cytoplasm. 2-oxo-4-methyl-3-carboxypentanoate decarboxylation (EC 2.6.1.42), encoded by BAT2 [YJR148W].
- 4-methyl-2-oxopentanoate + L-glutamate -> 2-oxoglutarate + L-leucine in the cytoplasm. leucine transaminase (reversible) (EC 2.6.1.42), encoded by BAT2 [YJR148W].
- 2-oxoglutarate + L-isoleucine -> (S)-3-methyl-2-oxopentanoate + L-glutamate in the cytoplasm. isoleucine transaminase (EC 2.6.1.42), encoded by BAT2 [YJR148W].
- (S)-3-methyl-2-oxopentanoate + L-glutamate -> 2-oxoglutarate + L-isoleucine in the cytoplasm. isoleucine transaminase (reversible) (EC 2.6.1.42), encoded by BAT2 [YJR148W].
- 2-oxoglutarate + L-leucine -> 4-methyl-2-oxopentanoate + L-glutamate in the cytoplasm. leucine transaminase (EC 2.6.1.42), encoded by BAT2 [YJR148W].
- 3-methyl-2-oxobutanoate + L-glutamate -> 2-oxoglutarate + L-valine in the cytoplasm. valine transaminase (reversible) (EC 2.6.1.42), encoded by BAT2 [YJR148W].
- 2-oxoglutarate + L-valine -> 3-methyl-2-oxobutanoate + L-glutamate in the cytoplasm. valine transaminase (EC 2.6.1.42), encoded by BAT2 [YJR148W].
- 3'-dephospho-CoA + ATP -> ADP + CoA + H+ in the mitochondrion. dephospho-CoA kinase (EC 2.7.1.24), encoded by CAB5 [Q6CQ99_KLULA].
- ATP + H+ + L-2-aminoadipate + NADPH -> AMP + diphosphate + L-allysine + NADP(+) in the cytoplasm. L-aminoadipate-semialdehyde dehydrogenase (NADPH) (EC 1.2.1.31, 1.2.1.95, 2.7.8.7), encoded by LYS2 [Q6CVV0_KLULA] and LYS5 [Q6CNY7_KLULA].
- 2-oxobutanoate + H+ + pyruvate -> pmet_r_0016 in the mitochondrion. 2-aceto-2-hydroxybutanoate synthase (arm), encoded by (ILV6 [Q6CKA0_KLULA] and ILV2 [Q6CVE8_KLULA]) or ILV2 [Q6CVE8_KLULA].
- pmet_r_0016 [mitochondrion] + 1.7253e-05 prot_Q6CKA0 [cytoplasm] + 1.7253e-05 prot_Q6CVE8 [cytoplasm] -> (S)-2-acetyl-2-hydroxybutanoate [mitochondrion] + CO2 [mitochondrion]. 2-aceto-2-hydroxybutanoate synthase (No1), encoded by ILV6 [Q6CKA0_KLULA] and ILV2 [Q6CVE8_KLULA].
- (S)-2-acetyl-2-hydroxybutanoate [mitochondrion] + H+ [mitochondrion] + NADPH [mitochondrion] + 0.00028345 prot_Q6CY71 [cytoplasm] -> (2R,3R)-2,3-dihydroxy-3-methylpentanoate [mitochondrion] + NADP(+) [mitochondrion]. ketol-acid reductoisomerase (2-aceto-2-hydroxybutanoate) (No1), encoded by ILV5 [Q6CY71_KLULA].
- (2R,3R)-2,3-dihydroxy-3-methylpentanoate -> (S)-3-methyl-2-oxopentanoate + H2O in the mitochondrion. dihydroxy-acid dehydratase (2,3-dihydroxy-3-methylpentanoate) (EC 4.2.1.9), encoded by ILV3 [Q6CJ26_KLULA].
- (S)-3-methyl-2-oxopentanoate [mitochondrion] + L-glutamate [mitochondrion] + 2.584e-07 prot_Q6CX88 [cytoplasm] -> 2-oxoglutarate [mitochondrion] + L-isoleucine [mitochondrion]. isoleucine transaminase (reversible) (No1), encoded by BAT1 [Q6CX88_KLULA].
- 2-oxoglutarate [mitochondrion] + L-isoleucine [mitochondrion] + 2.584e-07 prot_Q6CX88 [cytoplasm] -> (S)-3-methyl-2-oxopentanoate [mitochondrion] + L-glutamate [mitochondrion]. isoleucine transaminase (No1), encoded by BAT1 [Q6CX88_KLULA].
- 4-methyl-2-oxopentanoate [mitochondrion] + L-glutamate [mitochondrion] + 2.584e-07 prot_Q6CX88 [cytoplasm] -> 2-oxoglutarate [mitochondrion] + L-leucine [mitochondrion]. leucine transaminase (reversible) (No1), encoded by BAT1 [Q6CX88_KLULA].
- 2-oxoglutarate [mitochondrion] + L-leucine [mitochondrion] + 3.0933e-07 prot_Q6CX88 [cytoplasm] -> 4-methyl-2-oxopentanoate [mitochondrion] + L-glutamate [mitochondrion]. leucine transaminase (No1), encoded by BAT1 [Q6CX88_KLULA].
- 3-methyl-2-oxobutanoate [mitochondrion] + L-glutamate [mitochondrion] + 2.584e-07 prot_Q6CX88 [cytoplasm] -> 2-oxoglutarate [mitochondrion] + L-valine [mitochondrion]. valine transaminase, mitochondiral (reversible) (No1), encoded by BAT1 [Q6CX88_KLULA].
- 2-oxoglutarate [mitochondrion] + L-valine [mitochondrion] + 2.2474e-07 prot_Q6CX88 [cytoplasm] -> 3-methyl-2-oxobutanoate [mitochondrion] + L-glutamate [mitochondrion]. valine transaminase, mitochondiral (No1), encoded by BAT1 [Q6CX88_KLULA].
- 3-methyl-2-oxobutanoate [mitochondrion] + 5,10-methylenetetrahydrofolate [mitochondrion] + H2O [mitochondrion] + 0.00035476 prot_Q6CLY9 [cytoplasm] -> 2-dehydropantoate [mitochondrion] + THF [mitochondrion]. 3-methyl-2-oxobutanoate hydroxymethyltransferase (No1), encoded by ECM31 [Q6CLY9_KLULA].
- pmet_r_0016 [mitochondrion] + 1.7253e-05 prot_Q6CVE8 [cytoplasm] -> (S)-2-acetyl-2-hydroxybutanoate [mitochondrion] + CO2 [mitochondrion]. 2-aceto-2-hydroxybutanoate synthase (No2), encoded by ILV2 [Q6CVE8_KLULA].
- (2S)-2-isopropyl-3-oxosuccinate [mitochondrion] + H+ [mitochondrion] + 2.2474e-07 prot_Q6CX88 [cytoplasm] -> 4-methyl-2-oxopentanoate [mitochondrion] + CO2 [mitochondrion]. 2-oxo-4-methyl-3-carboxypentanoate decarboxylation (No1), encoded by BAT1 [Q6CX88_KLULA].
- H+ + 2 pyruvate -> pmet_r_0097 in the mitochondrion. acetolactate synthase (arm), encoded by (ILV6 [Q6CKA0_KLULA] and ILV2 [Q6CVE8_KLULA]) or ILV2 [Q6CVE8_KLULA].
- 3.4507e-05 prot_Q6CKA0 [cytoplasm] + 3.4507e-05 prot_Q6CVE8 [cytoplasm] + pmet_r_0097 [mitochondrion] -> 2-acetyllactic acid [mitochondrion] + CO2 [mitochondrion]. acetolactate synthase (No1), encoded by ILV6 [Q6CKA0_KLULA] and ILV2 [Q6CVE8_KLULA].
- 2-acetyllactic acid [mitochondrion] + H+ [mitochondrion] + NADPH [mitochondrion] + 0.00028345 prot_Q6CY71 [cytoplasm] -> (R)-2,3-dihydroxy-3-methylbutanoate [mitochondrion] + NADP(+) [mitochondrion]. acetohydroxy acid isomeroreductase (No1), encoded by ILV5 [Q6CY71_KLULA].
- (R)-2,3-dihydroxy-3-methylbutanoate -> 3-methyl-2-oxobutanoate + H2O in the mitochondrion. dihydroxy-acid dehydratase (2,3-dihydroxy-3-methylbutanoate) (EC 4.2.1.9), encoded by ILV3 [Q6CJ26_KLULA].
- 3.4507e-05 prot_Q6CVE8 [cytoplasm] + pmet_r_0097 [mitochondrion] -> 2-acetyllactic acid [mitochondrion] + CO2 [mitochondrion]. acetolactate synthase (No2), encoded by ILV2 [Q6CVE8_KLULA].

Subsystem: Pantothenate and CoA biosynthesis